L-isoleucine biosynthesis in Drechslerella stenobrocha 248

Class: Amino-acid biosynthesis. Proteins placed by automatic annotation (unreviewed entries).

Sub-pathway: L-isoleucine from 2-oxobutanoate
Step 1 of 4: acetolactate synthase (EC 2.2.1.6). Genes: DRE_07306 (W7HUS8)
  2 pyruvate + H(+) = (2S)-2-acetolactate + CO2 [RHEA:25249]
Step 3 of 4: dihydroxy-acid dehydratase (EC 4.2.1.9). Genes: DRE_03748 (W7HSJ7)
  (2R)-2,3-dihydroxy-3-methylbutanoate = 3-methyl-2-oxobutanoate + H2O [RHEA:24809]
  (2R,3R)-2,3-dihydroxy-3-methylpentanoate = (S)-3-methyl-2-oxopentanoate + H2O [RHEA:27694]
Step 3 of 4: dihydroxy-acid dehydratase (EC 4.2.1.9). Genes: DRE_01458 (W7HI78)
  (2R,3R)-2,3-dihydroxy-3-methylpentanoate = (S)-3-methyl-2-oxopentanoate + H2O [RHEA:27694]
  (2R)-2,3-dihydroxy-3-methylbutanoate = 3-methyl-2-oxobutanoate + H2O [RHEA:24809]

Not placed at a step:
Other members. Genes: DRE_05060 (W7I0H4), DRE_04062 (W7IBX6)
